DUMP biosynthesis in Alkalispirochaeta alkalica

Class: Pyrimidine metabolism. Proteins placed by automatic annotation (unreviewed entries).

Sub-pathway: dUMP from dCTP
Step 1 of 1: dCTP deaminase (dUMP-forming) (EC 3.5.4.30). Genes: dcd (AU468_00525, A0A2S4K1P9)
  dCTP + 2 H2O = dUMP + NH4(+) + diphosphate [RHEA:19205]

Sub-pathway: dUMP from dCTP (dUTP route)
Step 2 of 2: dUTP diphosphatase (EC 3.6.1.23). Genes: dut (AU468_14065, A0A2S4JFD4)
  dUTP + H2O = dUMP + diphosphate + H(+) [RHEA:10248]
